Fatty acid metabolism in Kluyveromyces marxianus
Subsystem of kmar (Kluyveromyces_marxianus-GEM), a genome-scale metabolic model of Kluyveromyces marxianus. It holds 25 reactions and 9 genes.

1. R04749 C3 ((S)-Hydroxyhexanoyl-CoA<=>trans-Hex-2-enoyl-CoA+H2O)
   (S)-Hydroxyhexanoyl-CoA <=> H2O + trans-Hex-2-enoyl-CoA  (cytoplasm)
   Genes: COBRAProtein763

2. R04740 C3 ((S)-3-Hydroxytetradecanoyl-CoA<=>trans-Tetradec-2-enoyl-CoA+H2O)
   (S)-3-Hydroxytetradecanoyl-CoA <=> H2O + trans-Tetradec-2-enoyl-CoA  (cytoplasm)
   Genes: COBRAProtein763

3. R03857 C3 (Lauroyl-CoA+FAD=>2-trans-Dodecenoyl-CoA+FADH2)
   Lauroyl-CoA + FAD => 2-trans-Dodecenoyl-CoA + FADH2  (cytoplasm)
   Genes: COBRAProtein610 or COBRAProtein193

4. R04170 C3 ((S)-3-Hydroxydodecanoyl-CoA<=>2-trans-Dodecenoyl-CoA+H2O)
   (S)-3-Hydroxydodecanoyl-CoA <=> 2-trans-Dodecenoyl-CoA + H2O  (cytoplasm)
   Genes: COBRAProtein763

5. R03990 C3 (Tetradecanoyl-CoA+FAD=>trans-Tetradec-2-enoyl-CoA+FADH2)
   FAD + Tetradecanoyl-CoA => FADH2 + trans-Tetradec-2-enoyl-CoA  (cytoplasm)
   Genes: COBRAProtein610 or COBRAProtein193

6. R01975 C3 ((S)-3-Hydroxybutanoyl-CoA+NAD+<=>Acetoacetyl-CoA+NADH+H+)
   NAD+ + (S)-3-Hydroxybutanoyl-CoA <=> NADH + H+ + Acetoacetyl-CoA  (cytoplasm)
   Genes: COBRAProtein763 or COBRAProtein348

7. R00238 C3 (2Acetyl-CoA<=>CoA+Acetoacetyl-CoA)
   2 Acetyl-CoA <=> CoA + Acetoacetyl-CoA  (cytoplasm)
   Genes: COBRAProtein663

8. R04751 C3 (Hexanoyl-CoA+FAD=>trans-Hex-2-enoyl-CoA+FADH2)
   Hexanoyl-CoA + FAD => FADH2 + trans-Hex-2-enoyl-CoA  (cytoplasm)
   Genes: COBRAProtein610 or COBRAProtein193

9. R03777 C3 (Octanoyl-CoA+FAD=>trans-Oct-2-enoyl-CoA+FADH2)
   Octanoyl-CoA + FAD => FADH2 + trans-Oct-2-enoyl-CoA  (cytoplasm)
   Genes: COBRAProtein610 or COBRAProtein193

10. R04746 C3 ((S)-3-Hydroxyoctanoyl-CoA<=>trans-Oct-2-enoyl-CoA+H2O)
   (S)-3-Hydroxyoctanoyl-CoA <=> H2O + trans-Oct-2-enoyl-CoA  (cytoplasm)
   Genes: COBRAProtein763

11. R01175 C3 (Butanoyl-CoA+FAD=>FADH2+Crotonoyl-CoA)
   Butanoyl-CoA + FAD => Crotonoyl-CoA + FADH2  (cytoplasm)
   Genes: COBRAProtein610 or COBRAProtein193

12. R03026 C3 ((S)-3-Hydroxybutanoyl-CoA<=>Crotonoyl-CoA+H2O)
   (S)-3-Hydroxybutanoyl-CoA <=> Crotonoyl-CoA + H2O  (cytoplasm)
   Genes: COBRAProtein763

13. R04754 C3 (Decanoyl-CoA+FAD=>trans-Dec-2-enoyl-CoA+FADH2)
   Decanoyl-CoA + FAD => FADH2 + trans-Dec-2-enoyl-CoA  (cytoplasm)
   Genes: COBRAProtein610 or COBRAProtein193

14. R04744 C3 ((S)-Hydroxydecanoyl-CoA<=>trans-Dec-2-enoyl-CoA+H2O)
   (S)-Hydroxydecanoyl-CoA <=> H2O + trans-Dec-2-enoyl-CoA  (cytoplasm)
   Genes: COBRAProtein763

15. R04737 C3 ((S)-3-Hydroxyhexadecanoyl-CoA+NAD+<=>3-Oxopalmitoyl-CoA+NADH+H+)
   NAD+ + (S)-3-Hydroxyhexadecanoyl-CoA <=> NADH + H+ + 3-Oxopalmitoyl-CoA  (cytoplasm)
   Genes: COBRAProtein763 or COBRAProtein348

16. R03991 C3 (Tetradecanoyl-CoA+Acetyl-CoA<=>CoA+3-Oxopalmitoyl-CoA)
   Acetyl-CoA + Tetradecanoyl-CoA <=> CoA + 3-Oxopalmitoyl-CoA  (cytoplasm)
   Genes: COBRAProtein183

17. R04739 C3 ((S)-3-Hydroxytetradecanoyl-CoA+NAD+<=>3-Oxotetradecanoyl-CoA+NADH+H+)
   NAD+ + (S)-3-Hydroxytetradecanoyl-CoA <=> NADH + H+ + 3-Oxotetradecanoyl-CoA  (cytoplasm)
   Genes: COBRAProtein763 or COBRAProtein348

18. R04738 C3 ((S)-3-Hydroxyhexadecanoyl-CoA<=>trans-Hexadec-2-enoyl-CoA+H2O)
   (S)-3-Hydroxyhexadecanoyl-CoA <=> H2O + trans-Hexadec-2-enoyl-CoA  (cytoplasm)
   Genes: COBRAProtein763

19. R04743 C3 ((S)-Hydroxydecanoyl-CoA+NAD+<=>3-Oxodecanoyl-CoA+NADH+H+)
   NAD+ + (S)-Hydroxydecanoyl-CoA <=> NADH + H+ + 3-Oxodecanoyl-CoA  (cytoplasm)
   Genes: COBRAProtein763 or COBRAProtein348

20. R04745 C3 ((S)-3-Hydroxyoctanoyl-CoA+NAD+<=>3-Oxooctanoyl-CoA+NADH+H+)
   NAD+ + (S)-3-Hydroxyoctanoyl-CoA <=> NADH + H+ + 3-Oxooctanoyl-CoA  (cytoplasm)
   Genes: COBRAProtein763 or COBRAProtein348

21. R04748 C3 ((S)-Hydroxyhexanoyl-CoA+NAD+<=>3-Oxohexanoyl-CoA+NADH+H+)
   NAD+ + (S)-Hydroxyhexanoyl-CoA <=> NADH + H+ + 3-Oxohexanoyl-CoA  (cytoplasm)
   Genes: COBRAProtein763 or COBRAProtein348

22. R01704 C3 (Hexadecanal+NAD++H2O<=>Hexadecanoicacid+NADH+H+)
   NAD+ + H2O + Hexadecanal <=> NADH + H+ + Hexadecanoic acid  (cytoplasm)
   Genes: COBRAProtein308

23. R01280 C3 (ATP+Hexadecanoicacid+CoA=>AMP+Palmitoyl-CoA+Diphosphate)
   CoA + ATP + Hexadecanoic acid => AMP + Diphosphate + Palmitoyl-CoA  (cytoplasm)
   Genes: COBRAProtein303 or COBRAProtein747

24. R01279 C3 (Palmitoyl-CoA+FAD=>trans-Hexadec-2-enoyl-CoA+FADH2)
   Palmitoyl-CoA + FAD => FADH2 + trans-Hexadec-2-enoyl-CoA  (cytoplasm)
   Genes: COBRAProtein610 or COBRAProtein193

25. R04741 C3 ((S)-3-Hydroxydodecanoyl-CoA+NAD+<=>3-Oxododecanoyl-CoA+NADH+H+)
   NAD+ + (S)-3-Hydroxydodecanoyl-CoA <=> NADH + 3-Oxododecanoyl-CoA + H+  (cytoplasm)
   Genes: COBRAProtein763 or COBRAProtein348